Organism: Marchantia polymorpha
Source: MapMan bin assignment (MapMan store resource 538)

Component (1):
mapoly0148s0040

Component (1):
mapoly0165s0023

MapMan bin: RNA processing > RNA modification > tRNA maturation > tRNA thiolation CTU1-URM1 pathway > CTU1-CTU2 tRNA thiouridylase complex
Identifier: 16.2.4.13.4
Parent bin: RNA processing > RNA modification > tRNA maturation > tRNA thiolation CTU1-URM1 pathway
Child terms with annotated genes: RNA processing > RNA modification > tRNA maturation > tRNA thiolation CTU1-URM1 pathway > CTU1-CTU2 tRNA thiouridylase complex > component CTU1 (1); RNA processing > RNA modification > tRNA maturation > tRNA thiolation CTU1-URM1 pathway > CTU1-CTU2 tRNA thiouridylase complex > component CTU2 (1)
